A KEGG organism pathway
Organism: Enterobacter asburiae L1 (Prokaryotes > Bacteria > Enterobacteria > Enterobacter)
The steps and any description are KEGG's general ones. This genome's genes are matched to them by orthology.

[Reaction sequence 1]
Step 1: alpha-D-Glucose => alpha-D-Glucose 6-phosphate. ATP + alpha-D-Glucose <=> ADP + alpha-D-Glucose 6-phosphate (R01786, EC 2.7.1.2). Catalysed by glucokinase: glk (DI57_03305).
Step 2: alpha-D-Glucose 6-phosphate <=> D-Fructose 6-phosphate (R13199, EC 5.3.1.9). Catalysed by glucose-6-phosphate isomerase: pgi (DI57_17295).
Step 3: D-Fructose 6-phosphate => D-Fructose 1,6-bisphosphate. ATP + D-Fructose 6-phosphate <=> ADP + D-Fructose 1,6-bisphosphate (R00756, EC 2.7.1.11). Catalysed by 6-phosphofructokinase 1: DI57_18965; 6-phosphofructokinase 2: DI57_09770.
Step 4: D-Fructose 1,6-bisphosphate <=> Glycerone phosphate + D-Glyceraldehyde 3-phosphate (R01068, EC 4.1.2.13). Catalysed by fructose-bisphosphate aldolase, class II: DI57_00760, DI57_16820; fructose-bisphosphate aldolase, class I: DI57_04430.
Step 5: Glycerone phosphate <=> D-Glyceraldehyde 3-phosphate. D-Glyceraldehyde 3-phosphate <=> Glycerone phosphate (R01015, EC 5.3.1.1). Catalysed by triosephosphate isomerase (TIM): DI57_18985.
Step 6: D-Glyceraldehyde 3-phosphate <=> 3-Phospho-D-glyceroyl phosphate. D-Glyceraldehyde 3-phosphate + Orthophosphate + NAD+ <=> 3-Phospho-D-glyceroyl phosphate + NADH + H+ (R01061, EC 1.2.1.12). Catalysed by glyceraldehyde 3-phosphate dehydrogenase (phosphorylating): DI57_05935, DI57_08180, DI57_09990.
Step 7: 3-Phospho-D-glyceroyl phosphate <=> 3-Phospho-D-glycerate. ATP + 3-Phospho-D-glycerate <=> ADP + 3-Phospho-D-glyceroyl phosphate (R01512, EC 2.7.2.3). Catalysed by phosphoglycerate kinase: DI57_00755.
Step 8: 3-Phospho-D-glycerate <=> 2-Phospho-D-glycerate. 2-Phospho-D-glycerate <=> 3-Phospho-D-glycerate (R01518, EC 5.4.2.11, 5.4.2.12). Catalysed by 2,3-bisphosphoglycerate-dependent phosphoglycerate mutase: gpmA (DI57_12180); 2,3-bisphosphoglycerate-independent phosphoglycerate mutase: DI57_17840; 2,3-bisphosphoglycerate-dependent phosphoglycerate mutase: DI57_15295.
Step 9: 2-Phospho-D-glycerate <=> Phosphoenolpyruvate. 2-Phospho-D-glycerate <=> Phosphoenolpyruvate + H2O (R00658, EC 4.2.1.11). Catalysed by enolase 1/2/3: eno (DI57_01405), DI57_14125.
Step 10: Phosphoenolpyruvate => Pyruvate. ATP + Pyruvate <=> ADP + Phosphoenolpyruvate (R00200, EC 2.7.1.40). Catalysed by pyruvate kinase: DI57_05555, DI57_09540.

[Reaction sequence 2]
Step 1: Oxaloacetate => Phosphoenolpyruvate. ATP + Oxaloacetate <=> ADP + Phosphoenolpyruvate + CO2 (R00341, EC 4.1.1.49). Catalysed by phosphoenolpyruvate carboxykinase (ATP): DI57_20120.
Step 2: Phosphoenolpyruvate <=> 2-Phospho-D-glycerate. Reaction R00658 (eno, DI57_14125), as in step 9 of reaction sequence 1.
Step 3: 2-Phospho-D-glycerate <=> 3-Phospho-D-glycerate. Reaction R01518 (gpmA, DI57_17840, DI57_15295), as in step 8 of reaction sequence 1.
Step 4: 3-Phospho-D-glycerate <=> 3-Phospho-D-glyceroyl phosphate. Reaction R01512 (DI57_00755), as in step 7 of reaction sequence 1.
Step 5: 3-Phospho-D-glyceroyl phosphate <=> D-Glyceraldehyde 3-phosphate. Reaction R01061 (DI57_05935, DI57_08180, DI57_09990), as in step 6 of reaction sequence 1.
Step 6: D-Glyceraldehyde 3-phosphate <=> Glycerone phosphate. Reaction R01015 (DI57_18985), as in step 5 of reaction sequence 1.
Step 7: Glycerone phosphate + D-Glyceraldehyde 3-phosphate <=> D-Fructose 1,6-bisphosphate. Reaction R01068 (DI57_00760, DI57_16820, DI57_04430), as in step 4 of reaction sequence 1.
Step 8: D-Fructose 1,6-bisphosphate => D-Fructose 6-phosphate. D-Fructose 1,6-bisphosphate + H2O <=> D-Fructose 6-phosphate + Orthophosphate (R00762, EC 3.1.3.11). Catalysed by fructose-1,6-bisphosphatase II: DI57_19005; fructose-1,6-bisphosphatase I: DI57_16210.

[Reaction sequence 3]
Step 1: Pyruvate + Thiamin diphosphate => 2-(alpha-Hydroxyethyl)thiamine diphosphate. Pyruvate + Thiamin diphosphate <=> 2-(alpha-Hydroxyethyl)thiamine diphosphate + CO2 (R00014, EC 1.2.4.1). Catalysed by pyruvate dehydrogenase E1 component: aceE (DI57_14800).
Step 2: 2-(alpha-Hydroxyethyl)thiamine diphosphate + Enzyme N6-(lipoyl)lysine <=> [Dihydrolipoyllysine-residue acetyltransferase] S-acetyldihydrolipoyllysine + Thiamin diphosphate (R03270, EC 1.2.4.1). Catalysed by pyruvate dehydrogenase E1 component: aceE.
Step 3: [Dihydrolipoyllysine-residue acetyltransferase] S-acetyldihydrolipoyllysine <=> Acetyl-CoA + Enzyme N6-(dihydrolipoyl)lysine. Acetyl-CoA + Enzyme N6-(dihydrolipoyl)lysine <=> CoA + [Dihydrolipoyllysine-residue acetyltransferase] S-acetyldihydrolipoyllysine (R02569, EC 2.3.1.12). Catalysed by pyruvate dehydrogenase E2 component (dihydrolipoyllysine-residue acetyltransferase): aceF (DI57_14795).
- Alternative to steps 1-3: Pyruvate => Acetyl-CoA. Pyruvate + CoA + NAD+ <=> Acetyl-CoA + CO2 + NADH + H+ (R00209, EC 1.2.1.104). Catalysed by pyruvate dehydrogenase E1 component: aceE; dihydrolipoyl dehydrogenase: DI57_14790; pyruvate dehydrogenase E2 component (dihydrolipoyllysine-residue acetyltransferase): aceF. Alternatively: 2 Reduced ferredoxin + Acetyl-CoA + CO2 + 2 H+ <=> 2 Oxidized ferredoxin + Pyruvate + CoA (R01196, EC 1.2.7.1). Catalysed by pyruvate-ferredoxin/flavodoxin oxidoreductase: DI57_06885. Alternatively: Pyruvate + CoA + Oxidized flavodoxin <=> Acetyl-CoA + CO2 + Reduced flavodoxin (R10866, EC 1.2.8.1). Catalysed by pyruvate-ferredoxin/flavodoxin oxidoreductase: DI57_06885.
Step 4: Enzyme N6-(dihydrolipoyl)lysine <=> Enzyme N6-(lipoyl)lysine. Enzyme N6-(dihydrolipoyl)lysine + NAD+ <=> Enzyme N6-(lipoyl)lysine + NADH + H+ (R07618, EC 1.8.1.4). Catalysed by dihydrolipoyl dehydrogenase: DI57_14790.

[Further reactions]
- alpha-D-Glucose <=> beta-D-Glucose (R01602, EC 5.1.3.3). Catalysed by aldose 1-epimerase: galM (DI57_12175).
- beta-D-Glucose => beta-D-Glucose 6-phosphate. ATP + beta-D-Glucose <=> ADP + beta-D-Glucose 6-phosphate (R01600, EC 2.7.1.2). Catalysed by glucokinase: glk.
- alpha-D-Glucose 6-phosphate <=> beta-D-Glucose 6-phosphate (R02739, EC 5.1.3.15, 5.3.1.9). Catalysed by glucose-6-phosphate 1-epimerase: DI57_09995; glucose-6-phosphate isomerase: pgi.
- alpha-D-Glucose 6-phosphate <=> beta-D-Fructose 6-phosphate (R02740, EC 5.3.1.9). Catalysed by glucose-6-phosphate isomerase: pgi.
- Pyruvate <=> Phosphoenolpyruvate. ATP + Pyruvate + H2O <=> AMP + Phosphoenolpyruvate + Orthophosphate (R00199, EC 2.7.9.2). Catalysed by pyruvate, water dikinase: DI57_09650.
- Acetate => Acetyl-CoA. ATP + Acetate + CoA <=> AMP + Diphosphate + Acetyl-CoA (R00235, EC 6.2.1.1). Catalysed by acetyl-CoA synthetase: DI57_16875.
- Acetaldehyde <=> Acetate. Acetaldehyde + NAD+ + H2O <=> Acetate + NADH + H+ (R00710, EC 1.2.1.3). Catalysed by aldehyde dehydrogenase (NAD+): DI57_15715.
- Acetaldehyde <=> Acetate. Acetaldehyde + NADP+ + H2O <=> Acetate + NADPH + H+ (R00711, EC 1.2.1.-). Catalysed by aldehyde dehydrogenase: DI57_17740.
- Ethanol <=> Acetaldehyde. Ethanol + NADP+ <=> Acetaldehyde + NADPH + H+ (R00746, EC 1.1.1.2). Catalysed by alcohol/geraniol dehydrogenase (NADP+): DI57_20885.
- Ethanol <=> Acetaldehyde. Ethanol + NAD+ <=> Acetaldehyde + NADH + H+ (R00754, EC 1.1.1.1). Catalysed by S-(hydroxymethyl)glutathione dehydrogenase / alcohol dehydrogenase: DI57_08085; acetaldehyde dehydrogenase / alcohol dehydrogenase: DI57_06345; alcohol dehydrogenase, propanol-preferring: adhP (DI57_07310).
- D-Glucose 1-phosphate => alpha-D-Glucose. D-Glucose 1-phosphate + H2O <=> alpha-D-Glucose + Orthophosphate (R00947, EC 3.1.3.10). Catalysed by glucose-1-phosphatase: DI57_10745; glucose-1-phosphatase: DI57_18850.
- D-Glucose 1-phosphate <=> alpha-D-Glucose 6-phosphate (R00959, EC 5.4.2.2). Catalysed by phosphoglucomutase: DI57_12425.
- D-Glucose => alpha-D-Glucose 6-phosphate. Protein N(pi)-phospho-L-histidine + D-Glucose <=> Protein histidine + alpha-D-Glucose 6-phosphate (R02738, EC 2.7.1.199). Catalysed by sugar PTS system EIIA component: DI57_03170; glucose PTS system EIICB or EIICBA component: DI57_10275; maltose/glucose PTS system EIICB component: DI57_01420, DI57_02745, DI57_09230; glucose PTS system EIICBA or EIICB component: DI57_13285.
- Salicin => Salicin 6-phosphate. Protein N(pi)-phospho-L-histidine + Salicin <=> Protein histidine + Salicin 6-phosphate (R04394, EC 2.7.1.-). Catalysed by beta-glucoside (arbutin/salicin/cellobiose) PTS system EIICB component: DI57_01675; sugar PTS system EIIA component: DI57_03170.
- Salicin 6-phosphate => beta-D-Glucose 6-phosphate. Salicin 6-phosphate + H2O <=> Salicyl alcohol + beta-D-Glucose 6-phosphate (R05134, EC 3.2.1.86). Catalysed by 6-phospho-beta-glucosidase: DI57_09820; 6-phospho-beta-glucosidase: DI57_00845, DI57_01670, DI57_02960, DI57_04225, DI57_11815, DI57_18250.
- Arbutin => Arbutin 6-phosphate. Protein N(pi)-phospho-L-histidine + Arbutin <=> Protein histidine + Arbutin 6-phosphate (R05132, EC 2.7.1.-). Catalysed by beta-glucoside (arbutin/salicin/cellobiose) PTS system EIICB component: DI57_01675; sugar PTS system EIIA component: DI57_03170.
- Arbutin 6-phosphate => beta-D-Glucose 6-phosphate. Arbutin 6-phosphate + H2O <=> Hydroquinone + beta-D-Glucose 6-phosphate (R05133, EC 3.2.1.86). Catalysed by 6-phospho-beta-glucosidase: DI57_09820; 6-phospho-beta-glucosidase: DI57_00845, DI57_01670, DI57_02960, DI57_04225, DI57_11815, DI57_18250.

This pathway is Glycolysis / Gluconeogenesis - Enterobacter asburiae L1.
KEGG pathway eau00010
Class: Metabolism > Carbohydrate metabolism

[Modules complete in this genome]
- Glycolysis, core module involving three-carbon compounds (M00002)
- Gluconeogenesis, oxaloacetate => fructose-6P (M00003)
- Glycolysis (Embden-Meyerhof pathway), glucose => pyruvate (M00001)
- Pyruvate oxidation, pyruvate => acetyl-CoA (M00307)
